Lipoprotein biosynthesis (signal peptide cleavage) in Pseudodesulfovibrio cashew

Class: Protein modification. Proteins placed by automatic annotation (unreviewed entries).

Other members. Genes: lspA (GM415_14200, A0A6I6JEE8)
